Pentose phosphate pathway in Amedibacterium intestinale
Subsystem of 2583452.3 (emmamglass/ProbioticsAndWomensHealth), a genome-scale metabolic model of Amedibacterium intestinale. It holds 17 reactions and 26 genes.
The model file names no subsystems; reactions are grouped by the subsystem or pathway that their identifiers have in BiGG, VMH, KEGG or MetaCyc, so a group may be only a fragment of its pathway.
The model names genes by KEGG entries, such as absi:A9CBEGH2_01450. These are probably homologs, not this organism's own genes.

- Glycerate + ATP <-> 2-Phospho-D-glycerate + ADP + H+ in the cytosol. ATP:(R)-glycerate 2-phosphotransferase (EC 2.7.1.-, 2.7.1.165, 2.7.1.31), encoded by absi:A9CBEGH2_01450 or caer:CSV91_07250.
- Ribose 1-phosphate <-> alpha-D-Ribose 5-phosphate in the cytosol. Phosphoglucomutase (EC 5.4.2.2, 5.4.2.7), encoded by stur:STURON_00823 or absi:A9CBEGH2_24130 or absi:A9CBEGH2_06570 or sll:SLITO_v1c08020.
- D-Xylulose5-phosphate + alpha-D-Ribose 5-phosphate <-> Sedoheptulose7-phosphate + Glyceraldehyde3-phosphate in the cytosol. Transketolase (EC 2.2.1.1), encoded by absi:A9CBEGH2_12450 or apv:Apar_0129 or aarg:Aargi30884_11320.
- D-Xylulose5-phosphate + D-Erythrose4-phosphate <-> Glyceraldehyde3-phosphate + 6-O-phosphonato-beta-D-fructofuranose in the cytosol. D-Fructose 6-phosphate:D-glyceraldehyde-3-phosphate glycolaldehyde transferase (EC 2.2.1.1), encoded by absi:A9CBEGH2_12450 or apv:Apar_0129 or aarg:Aargi30884_11320.
- deoxyribose-5-phosphate <-> Acetaldehyde + Glyceraldehyde3-phosphate in the cytosol. 2-Deoxy-D-Ribose-5-Phosphate Acetaldehyde-Lyase (D-Glyceraldehyde-3-Phosphate-Forming) (EC 4.1.2.4), encoded by aarg:Aargi30884_13630 or aarg:Aargi30884_11640 or aarg:Aargi30884_22610.
- Glyceraldehyde3-phosphate + Sedoheptulose7-phosphate <-> D-fructose-6-phosphate + D-Erythrose4-phosphate in the cytosol. Transaldolase (EC 2.2.1.2), encoded by cthm:CFE_0318.
- D-arabino-6-Phospho-hex-3-ulose <-> 6-O-phosphonato-beta-D-fructofuranose in the cytosol. D-Arabino-Hex-3-Ulose-6-Phosphate Isomerase (EC 5.3.1.27), encoded by absi:A9CBEGH2_06040.
- D-Ribose + ATP <-> ADP + H+ + ribose-5-phosphate in the cytosol. Ribokinase (EC 2.7.1.15), encoded by sera:Ser39006_001455 or anr:Ana3638_09170 or pvl:AOB99_08105.
- ribose-5-phosphate + ATP <-> AMP + H+ + PRPP in the cytosol. 5-phosphoribose pyrophosphorylase (EC 2.7.6.1), encoded by aarg:Aargi30884_22300.
- ribose-5-phosphate <-> D-Ribulose5-phosphate in the cytosol. 5-phosphoribose isomerase (EC 5.3.1.6), encoded by aarg:Aargi30884_18770.
- Formaldehyde + D-Ribulose5-phosphate <-> D-arabino-6-Phospho-hex-3-ulose in the cytosol. D-Arabino-Hex-3-Ulose-6-Phosphate Formaldehyde-Lyase (D-Ribulose-5-Phosphate-Forming) (EC 4.1.2.43), encoded by aarg:Aargi30884_04650.
- 6-Phospho-D-gluconate + NADP <-> NADPH + CO2 + D-Ribulose5-phosphate in the cytosol. Phosphogluconate Dehydrogenase (Decarboxylating) (EC 1.1.1.351, 1.1.1.44), encoded by snu:SPNA45_01674 or mkr:MKOR_00050 or aarg:Aargi30884_14390.
- D-Ribulose5-phosphate <-> D-Xylulose5-phosphate in the cytosol. Erythrose-4-Phosphate Epimerase (EC 5.1.3.1), encoded by absi:A9CBEGH2_11430.
- deoxyribose-1-phosphate <-> deoxyribose-5-phosphate in the cytosol. 2-Deoxy-D-ribose 1-phosphate 1,5-phosphomutase (EC 5.4.2.7), encoded by absi:A9CBEGH2_06570.
- ADP + H+ + deoxyribose-5-phosphate <-> Thyminose + ATP in the cytosol. Deoxyribokinase (EC 2.7.1.15), encoded by sera:Ser39006_001455 or anr:Ana3638_09170 or pvl:AOB99_08105.
- NADP + beta-D-Glucose 6-phosphate <-> NADPH + H+ + 6-phospho-D-glucono-1-5-lactone in the cytosol. 6-phosphoglucose dehydrogenase (EC 1.1.1.49), encoded by absi:A9CBEGH2_14990.
- 6-phospho-D-glucono-1-5-lactone + H2O <-> H+ + 6-Phospho-D-gluconate in the cytosol. 6-Phosphogluconolactonase (EC 3.1.1.31), encoded by absi:A9CBEGH2_15010.